SMAC(DIABLO)-mediated dissociation of IAP:caspase complexes

Organism: Bos taurus
Source: Reactome R-BTA-111464

Inferred computationally, by protein orthology, from the curated human pathway; names of forms and residue numbers follow that pathway's proteins.

Evidence (PubMed): 11257230, 18619610, 10972280, 12042762, 11140638, 11242052, 14512414

Part of: SMAC, XIAP-regulated apoptotic response

Steps:

Step 1. Dissociation of Caspase-7 from DIABLO:XIAP:Caspase-7
Inputs: DIABLO:XIAP:Caspase-7
Outputs: DIABLO dimer:XIAP + Caspase-7
Compartment: cytosol
Where:
  DIABLO:XIAP:Caspase-7 = complex of XIAP:Caspase-7, DIABLO dimer
  XIAP:Caspase-7 = complex of 2 XIAP, Caspase-7
  Caspase-7 = complex of 2 CASP7(24-198):CASP7(207-303)
  CASP7(24-198):CASP7(207-303) = complex of CASP7(24-198), CASP7(207-303)
  DIABLO dimer = complex of 2 DIABLO
  DIABLO dimer:XIAP = complex of DIABLO dimer, 2 XIAP
Evidence (PubMed): 15650747, 11257231, 10972280, 11140638
Follows, from another pathway: SMAC binds XIAP:Caspase-7 (in SMAC (DIABLO) binds to IAPs)
Leads on, in another pathway, to: Caspase-7 translocates to the nucleus (in Apoptotic cleavage of cellular proteins); Caspase-mediated cleavage of GAS2 (in Caspase-mediated cleavage of cytoskeletal proteins); Caspase-mediated cleavage of FADK 1 (in Apoptotic cleavage of cellular proteins); Caspase-mediated cleavage of vimentin at DSVD (85) (in Caspase-mediated cleavage of cytoskeletal proteins)

Members (3): CASP7, DIABLO, XIAP